Metabolic network rhea_CHLTE of Chlorobaculum tepidum (strain ATCC 49652 / DSM 12025 / NBRC 103806 / TLS) (Chlorobium tepidum): one group of reactions.

- succinate--CoA ligase (ADP-forming): succinyl-CoA + ADP + phosphate <=> CoA + ATP + succinate [generic compartment 1]. Genes: CT0380
- succinate--CoA ligase (GDP-forming): GDP + succinyl-CoA + phosphate <=> GTP + CoA + succinate [generic compartment 1]. Genes: CT0380
- acetate--CoA ligase: acetyl-CoA + diphosphate + AMP <=> CoA + ATP + acetate [generic compartment 1]. Genes: CT1652

Group: Ligases: forming carbon-sulfur bonds (EC 6.2)
